Organism: Vibrio thalassae. Proteins placed by automatic annotation (unreviewed entries).

Sub-pathway: IMP from hypoxanthine
Step 1 of 1: hypoxanthine phosphoribosyltransferase (EC 2.4.2.8). Genes: hpt (VTH8203_00453, A0A240EDJ9)
  GMP + diphosphate = guanine + 5-phospho-alpha-D-ribose 1-diphosphate [RHEA:25424]
  IMP + diphosphate = hypoxanthine + 5-phospho-alpha-D-ribose 1-diphosphate [RHEA:17973]

Sub-pathway: IMP from inosine
Step 1 of 1: inosine kinase (EC 2.7.1.73). Genes: gsk_1 (VTH8203_00712, A0A240EF07)
  inosine + ATP = IMP + ADP + H(+) [RHEA:21140]
  guanosine + ATP = GMP + ADP + H(+) [RHEA:27710]
Step 1 of 1: inosine kinase (EC 2.7.1.73). Genes: gsk_2 (VTH8203_03326, A0A240ELX3)
  guanosine + ATP = GMP + ADP + H(+) [RHEA:27710]
  inosine + ATP = IMP + ADP + H(+) [RHEA:21140]

Pathway: IMP biosynthesis via salvage pathway (purine metabolism) in Vibrio thalassae.
